Organism: Nothoprocta perdicaria. Proteins placed by automatic annotation (unreviewed entries).

Sub-pathway: FMN from riboflavin (ATP route)
Step 1 of 1: riboflavin kinase (EC 2.7.1.26). Genes: RFK (A0A8C6ZX82)
  riboflavin + ATP = FMN + ADP + H(+) [RHEA:14357]

Pathway: FMN biosynthesis (cofactor biosynthesis) in Nothoprocta perdicaria.
